Organism: Bordetella petrii DSM 12804. Proteins placed by automatic annotation (unreviewed entries).

Member: UDP-N-acetylmuramate dehydrogenase (EC 1.3.1.98). Genes: murB (Bpet1546, A9IGA7)
  UDP-N-acetyl-alpha-D-muramate + NADP(+) = UDP-N-acetyl-3-O-(1-carboxyvinyl)-alpha-D-glucosamine + NADPH + H(+) [RHEA:12248]
Member: UDP-N-acetylmuramoyl-L-alanine--D-glutamate ligase (EC 6.3.2.9). Genes: murD (Bpet0695, A9I4U5)
  UDP-N-acetyl-alpha-D-muramoyl-L-alanine + D-glutamate + ATP = UDP-N-acetyl-alpha-D-muramoyl-L-alanyl-D-glutamate + ADP + phosphate + H(+) [RHEA:16429]
Member: UDP-N-acetylmuramoyl-L-alanyl-D-glutamate--2,6-diaminopimelate ligase (EC 6.3.2.13); UDP-N-acetylmuramoyl-tripeptide--D-alanyl-D-alanine ligase (EC 6.3.2.10). Genes: murE (Bpet0693, A9I4T7)
  UDP-N-acetyl-alpha-D-muramoyl-L-alanyl-D-glutamate + meso-2,6-diaminopimelate + ATP = UDP-N-acetyl-alpha-D-muramoyl-L-alanyl-gamma-D-glutamyl-meso-2,6-diaminopimelate + ADP + phosphate + H(+) [RHEA:23676]
  D-alanyl-D-alanine + UDP-N-acetyl-alpha-D-muramoyl-L-alanyl-gamma-D-glutamyl-meso-2,6-diaminopimelate + ATP = UDP-N-acetyl-alpha-D-muramoyl-L-alanyl-gamma-D-glutamyl-meso-2,6-diaminopimeloyl-D-alanyl-D-alanine + ADP + phosphate + H(+) [RHEA:28374]
Member: peptidoglycan glycosyltransferase (EC 2.4.99.28). Genes: mrdB (Bpet0431, A9I0J5), mtgA (Bpet0566, A9I1U3), ftsW (Bpet0696, A9I4U9), mrcA2 (Bpet4912, A9IHP7), mrcA1 (Bpet2622, A9IPN0), pbpC (Bpet2660, A9IPZ7)
  [GlcNAc-(1->4)-Mur2Ac(oyl-L-Ala-gamma-D-Glu-L-Lys-D-Ala-D-Ala)](n)-di-trans,octa-cis-undecaprenyl diphosphate + beta-D-GlcNAc-(1->4)-Mur2Ac(oyl-L-Ala-gamma-D-Glu-L-Lys-D-Ala-D-Ala)-di-trans,octa-cis-undecaprenyl diphosphate = [GlcNAc-(1->4)-Mur2Ac(oyl-L-Ala-gamma-D-Glu-L-Lys-D-Ala-D-Ala)](n+1)-di-trans,octa-cis-undecaprenyl diphosphate + di-trans,octa-cis-undecaprenyl diphosphate + H(+) [RHEA:23708]
Other members. Genes: Bpet3320 (A9HWV8), mrdA (Bpet0430, A9I0J2), ftsI (Bpet0692, A9I4T2), Bpet4807 (A9IH73), mviN (Bpet2675, A9IQ46)

Pathway: peptidoglycan biosynthesis (cell wall biogenesis) in Bordetella petrii DSM 12804.
